Pathway: Bacterial secretion system - Dickeya fangzhongdai DSM 101947
KEGG pathway dfn03070
Organism: Dickeya fangzhongdai DSM 101947 (Prokaryotes > Bacteria > Enterobacteria > Dickeya)
The steps and any description are KEGG's general ones. This genome's genes are matched to them by orthology.
Class: Environmental Information Processing > Membrane transport

Gram-negative bacteria secrete a wide range of proteins whose functions include biogenesis of organelles, such as pilli and flagella, nutrient acquisition, virulence, and efflux of drugs and other toxins. Six distinct secretion systems have been shown to mediate protein export through the inner and outer membranes of Gram-negative bacteria. These pathways are highly conserved throughout the Gram-negative bacterial species. In Gram-positive bacteria, secreted proteins are commonly translocated across the single membrane by the Sec pathway or the two-arginine (Tat) pathway.

## Genes
* CVE23_01785: outer membrane channel protein TolC [K12340]
* CVE23_04945: hypothetical protein [K12340]
* CVE23_12275: type III secretion protein [K04056]
* CVE23_12180: EscC/YscC/HrcC family type III secretion system outer membrane ring protein [K03219]
* CVE23_12255: SepL/TyeA/HrpJ family type III secretion system gatekeeper [K04058]
* CVE23_12220: EscJ/YscJ/HrcJ family type III secretion inner membrane ring protein [K03222]
* CVE23_12290: EscR/YscR/HrcR family type III secretion system export apparatus protein [K03226]
* CVE23_12295: EscS/YscS/HrcS family type III secretion system export apparatus protein [K03227]
* CVE23_12300: EscT/YscT/HrcT family type III secretion system export apparatus protein [K03228]
* CVE23_12305: EscU/YscU/HrcU family type III secretion system export apparatus switch protein [K03229]
* CVE23_12260: EscV/YscV/HrcV family type III secretion system export apparatus protein [K03230]
* CVE23_12270: EscN/YscN/HrcN family type III secretion system ATPase [K03224; EC 7.4.2.8]
* CVE23_12285: YscQ/HrcQ family type III secretion apparatus protein [K03225]
* CVE23_12210: HrpE/YscL family type III secretion apparatus protein [K03223]
* gspD (CVE23_15215): type II secretion system protein GspD [K02453]
* CVE23_15240: lipoprotein, PulS/OutS family [K02465]
* gspC (CVE23_15220): type II secretion system protein GspC [K02452]
* gspF (CVE23_15205): type II secretion system protein GspF [K02455]
* gspG (CVE23_15200): type II secretion system protein GspG [K02456]
* gspH (CVE23_15195): type II secretion system protein GspH [K02457]
* gspI (CVE23_15190): type II secretion system protein GspI [K02458]
* gspJ (CVE23_15185): type II secretion system protein GspJ [K02459]
* CVE23_15180: type II secretion protein K [K02460]
* gspL (CVE23_15175): type II secretion system protein GspL [K02461]
* CVE23_15170: type II secretion system protein M [K02462]
* gspE (CVE23_15210): type II secretion system protein GspE [K02454; EC 7.4.2.8]
* CVE23_15165: prepilin peptidase [K02464; EC 3.4.23.43, 2.1.1.-]
* secD (CVE23_05840): protein translocase subunit SecD [K03072]
* secF (CVE23_05845): protein translocase subunit SecF [K03074]
* CVE23_01150: preprotein translocase subunit SecE [K03073]
* CVE23_03580: preprotein translocase subunit SecG [K03075]
* CVE23_20160: preprotein translocase subunit SecY [K03076]
* CVE23_05835: preprotein translocase subunit YajC [K03210]
* CVE23_22520: membrane protein insertase YidC [K03217]
* CVE23_18815: preprotein translocase subunit SecA [K03070; EC 7.4.2.8]
* CVE23_18820: secA regulator SecM [K13301]
* CVE23_21580: signal recognition particle-docking protein FtsY [K03110]
* CVE23_00905: protein-export chaperone SecB [K03071]
* CVE23_17025: signal recognition particle protein [K03106; EC 3.6.5.4]
* CVE23_01000: twin-arginine translocase subunit TatA [K03116]
* CVE23_01005: twin-arginine translocase subunit TatB [K03117]
* tatC (CVE23_01010): twin-arginine translocase subunit TatC [K03118]
* CVE23_06525: twin-arginine translocase subunit TatA [K03425]
* CVE23_00280: type VI secretion system tip protein VgrG [K11904]
* CVE23_07415: type VI secretion system tip protein VgrG [K11904]
* CVE23_00275: type VI secretion system tube protein Hcp [K11903]
* CVE23_07410: type VI secretion system tube protein Hcp [K11903]
* CVE23_07565: type VI secretion system lipoprotein TssJ [K11906]
* icmF (CVE23_07600): type VI secretion system membrane subunit TssM [K11891]
* CVE23_07575: type IV secretion protein DotU [K11892]
* clpV (CVE23_07580): type VI secretion system ATPase TssH [K11907]
